L-phenylalanine biosynthesis in Gelidibacter algens

Class: Amino-acid biosynthesis. Proteins placed by automatic annotation (unreviewed entries).

Sub-pathway: phenylpyruvate from prephenate
Step 1 of 1: prephenate dehydratase (EC 4.2.1.51). Genes: LX77_02472 (A0A1A7QYW4)
  prephenate + H(+) = 3-phenylpyruvate + CO2 + H2O [RHEA:21648]
